7,8-dihydroneopterin triphosphate biosynthesis in Paraburkholderia acidiphila

Class: Cofactor biosynthesis. Proteins placed by automatic annotation (unreviewed entries).

Sub-pathway: 7,8-dihydroneopterin triphosphate from GTP
Step 1 of 1: GTP cyclohydrolase I (EC 3.5.4.16). Genes: folE2 (FAZ97_21950, A0A7Z2G9J9), folE (FAZ97_17955, A0A7Z2JAK5)
  GTP + H2O = 7,8-dihydroneopterin 3'-triphosphate + formate + H(+) [RHEA:17473]
